Organism: Sus scrofa

Inferred computationally, by protein orthology, from the curated human pathway; names of forms and residue numbers follow that pathway's proteins.

Steps in order:

Step 1: S1P hydrolyzes SREBP1A,1C,2
Equation: SREBP1A,1C,2:SCAP → 4 SREBF1A,1C,2 cleaved by S1P + SCAP tetramer
Location: Golgi membrane
Enzyme or catalyst: MBTPS1, serine-type endopeptidase activity (EC 3.4.21.-)
Where:
  SREBP1A,1C,2:SCAP = complex of 4 SREBF1A,1C,2, SCAP tetramer
  SREBF1A,1C,2 = any of SREBF1-1, SREBF2(1-1141)
  SCAP tetramer = complex of 4 SCAP
  SREBF1A,1C,2 cleaved by S1P = any of SREBF1(1-530), SREBF2(1-522)
PMID: 17449569, 10644685, 10428864, 8156598, 8674110, 9488713
Leads to: step 2

Step 2: S2P hydrolyzes SREBP1A,1C,2
Equation: SREBF1A,1C,2 cleaved by S1P [Golgi membrane] → SREBF1A,1C,2 cleaved by S2P [cytosol]
Enzyme or catalyst: MBTPS2 [Golgi membrane], metalloendopeptidase activity (EC 3.4.24.-)
Where:
  SREBF1A,1C,2 cleaved by S2P = any of SREBF1(1-490), SREBF2(1-484)
PMID: 9659902, 10805775, 8156598, 8674110
Leads to: step 3

Step 3: SREBP1A,1C,2 binds SREBP1A,1C,2 forming dimers
Equation: 2 SREBF1A,1C,2 cleaved by S2P → SREBP1A,1C,2 dimer
Location: cytosol
Where:
  SREBP1A,1C,2 dimer = complex of 2 SREBF1A,1C,2 cleaved by S2P
PMID: 11283257
Leads to: step 4

Step 4: SREBP1A,1C,2 binds Importin beta-1
Equation: KPNB1 + SREBP1A,1C,2 dimer → SREBP1A,1C,2:Importin beta-1
Location: cytosol
Enzyme or catalyst: KPNB1, nuclear import signal receptor activity
Where:
  SREBP1A,1C,2:Importin beta-1 = complex of KPNB1, SREBP1A,1C,2 dimer
PMID: 10397761, 31875875
Leads to: step 5

Step 5: SREBP1A,1C,2 translocates to the nucleus
Equation: SREBP1A,1C,2:Importin beta-1 [cytosol] → SREBP1A,1C,2:Importin beta-1 [nucleoplasm]
PMID: 14645851, 10397761, 9634703, 15550381, 11283257, 8156598, 31875875, 8674110

Genes (6): KPNB1, MBTPS1, MBTPS2, SCAP, SREBF1, SREBF2

Pathway: Regulation of cholesterol biosynthesis by SREBP (SREBF)
Reactome R-SSC-1655829; GO: regulation of cholesterol biosynthetic process (GO:0045540)

Part of: Metabolism of steroids

PMID: 19933148, 18974038, 15457548